Organism: Schleiferilactobacillus perolens DSM 12744. Proteins placed by automatic annotation (unreviewed entries).

Member: aldose 1-epimerase (EC 5.1.3.3); maltose epimerase (EC 5.1.3.21). Genes: FD09_GL001780 (A0A0R1NBK7)
  alpha-D-glucose = beta-D-glucose [RHEA:10264]
  alpha-maltose = beta-maltose [RHEA:21228]

Pathway: hexose metabolism (carbohydrate metabolism) in Schleiferilactobacillus perolens DSM 12744.
